Organism: Mus musculus (translated from human by orthology)

Regulation collected from pathway and interaction resources:
- Foxo1 (Forkhead box protein O1) induces transcription of [this gene product] [TFactS; PMID 16492665]
- Nkx3-1 (Homeobox protein Nkx-3.1) represses transcription of [this gene product] [GOA; PMID 19597465]
- Sp1 induces transcription of [this gene product] [ExTRI, NTNU.Curated; PMID 22134960]
- Spi1 (Transcription factor PU.1) induces transcription of [this gene product] [PAZAR, TFactS, DoRothEA confidence A; PMID 11322887]
- Binding partners, no direction known: [this gene product] [HINT, HPRD; PMID 15342244]; Emg1 [HPRD, SPIKE; PMID 16169070, 17145710]

Target: Ctse
Identifier: P70269
Protein name: Cathepsin E